One subsystem of Photobacterium_phosphoreum_MAG_03__testmultiplegenomes_RAST_fbamodel_SEED_model (TheMEMOLab/SalmonMicrobialGenomeAtlas_SMGA), a genome-scale metabolic model of Photobacterium phosphoreum: 11 reactions and 16 genes.
The model file names no subsystems; reactions are grouped by the subsystem or pathway that their identifiers have in BiGG, VMH, KEGG or MetaCyc, so a group may be only a fragment of its pathway.

- NADP + 2,3-Dihydroxy-3-methylvalerate <-> NADPH + H+ + (R)-3-Hydroxy-3-methyl-2-oxopentanoate in the cytosol_0. 2 3 Dihydroxy 3 methylpentanoate NADP plus oxidoreductase isomerizing (EC 1.1.1.86), encoded by Photobacterium_phosphoreum_MAG_03__testmultiplegenomes.RAST.CDS.775.
- Pyruvate + L-Valine <-> L-Alanine + 3-Methyl-2-oxobutanoate in the cytosol_0. L-Valine:pyruvate aminotransferase (EC 2.6.1.66), encoded by Photobacterium_phosphoreum_MAG_03__testmultiplegenomes.RAST.CDS.251 or Photobacterium_phosphoreum_MAG_03__testmultiplegenomes.RAST.CDS.498 or Photobacterium_phosphoreum_MAG_03__testmultiplegenomes.RAST.CDS.1874.
- H2O + Acetyl-CoA + 3-Methyl-2-oxobutanoate -> CoA + H+ + 2-Isopropylmalate in the cytosol_0. acetyl CoA 3 methyl 2 oxobutanoate C acetyltransferase thioester hydrolysing carboxymethyl forming (EC 2.3.3.13, 4.1.3.12), encoded by Photobacterium_phosphoreum_MAG_03__testmultiplegenomes.RAST.CDS.3946.
- 2-Isopropylmalate <-> H2O + 2-Isopropylmaleate in the cytosol_0. 2-Isopropylmalate hydro-lyase (EC 4.2.1.33), encoded by Photobacterium_phosphoreum_MAG_03__testmultiplegenomes.RAST.CDS.3949 or (Photobacterium_phosphoreum_MAG_03__testmultiplegenomes.RAST.CDS.3949 and Photobacterium_phosphoreum_MAG_03__testmultiplegenomes.RAST.CDS.3948) or Photobacterium_phosphoreum_MAG_03__testmultiplegenomes.RAST.CDS.3948.
- 3-Isopropylmalate <-> H2O + 2-Isopropylmaleate in the cytosol_0. 3-Isopropylmalate hydro-lyase (EC 4.2.1.33), encoded by Photobacterium_phosphoreum_MAG_03__testmultiplegenomes.RAST.CDS.3949 or (Photobacterium_phosphoreum_MAG_03__testmultiplegenomes.RAST.CDS.3948 and Photobacterium_phosphoreum_MAG_03__testmultiplegenomes.RAST.CDS.3949) or Photobacterium_phosphoreum_MAG_03__testmultiplegenomes.RAST.CDS.3948.
- NAD + 3-Isopropylmalate <-> NADH + H+ + 2-isopropyl-3-oxosuccinate in the cytosol_0. 3-Isopropylmalate:NAD+ oxidoreductase (EC 1.1.1.85), encoded by Photobacterium_phosphoreum_MAG_03__testmultiplegenomes.RAST.CDS.3947.
- H+ + 2-isopropyl-3-oxosuccinate -> CO2 + 4MOP in the cytosol_0. 2-Oxo-4-methyl-3-carboxypentanoate decarboxylation, encoded by unknown gene.
- 2,3-Dihydroxy-3-methylvalerate -> H2O + 3MOP in the cytosol_0. 2 3 Dihydroxy 3 methylpentanoate hydro lyase (EC 4.2.1.9), encoded by Photobacterium_phosphoreum_MAG_03__testmultiplegenomes.RAST.CDS.81 or Photobacterium_phosphoreum_MAG_03__testmultiplegenomes.RAST.CDS.1910 or Photobacterium_phosphoreum_MAG_03__testmultiplegenomes.RAST.CDS.427.
- NADH + CO2 + 2-Oxobutyrate <-> NAD + D-erythro-3-Methylmalate in the cytosol_0. 2R 3S 3 methylmalate NAD plus oxidoreductase (EC 1.1.1.85), encoded by Photobacterium_phosphoreum_MAG_03__testmultiplegenomes.RAST.CDS.3947.
- NADP + 2,3-Dihydroxy-isovalerate <-> NADPH + H+ + 2-Oxo-3-hydroxyisovalerate in the cytosol_0. 2 3 Dihydroxy 3 methylbutanoate NADP plus oxidoreductase isomerizing (EC 1.1.1.86), encoded by Photobacterium_phosphoreum_MAG_03__testmultiplegenomes.RAST.CDS.775.
- Pyruvate + H+ + 2-Oxobutyrate -> CO2 + 2-Aceto-2-hydroxybutanoate in the cytosol_0. pyruvate 2 oxobutanoate acetaldehydetransferase decarboxylating (EC 2.2.1.6), encoded by Photobacterium_phosphoreum_MAG_03__testmultiplegenomes.RAST.CDS.4203 or (Photobacterium_phosphoreum_MAG_03__testmultiplegenomes.RAST.CDS.1913 or Photobacterium_phosphoreum_MAG_03__testmultiplegenomes.RAST.CDS.3942) or (Photobacterium_phosphoreum_MAG_03__testmultiplegenomes.RAST.CDS.3941 or Photobacterium_phosphoreum_MAG_03__testmultiplegenomes.RAST.CDS.1912).

Subsystem: Valine, leucine and isoleucine biosynthesis